# Staphylococcus aureus HUV05

Carbohydrate-active enzymes of this genome, by CAZy family (locus or protein name [GenBank protein]).
Taxonomy ID: 1280
Lineage: cellular organisms; Bacteria; Bacillati; Bacillota; Bacilli; Caryophanales; Staphylococcaceae; Staphylococcus
Glycoside Hydrolases (GH) in 13 proteins; GlycosylTransferases (GT) in 22 proteins; Polysaccharide Lyases (PL) in 1 proteins; Carbohydrate Esterases (CE) in 2 proteins; Carbohydrate-Binding Modules (CBM) in 6 proteins

GH1
  ER12_011055 [ALK37413.1]
  ER12_001150 [ALK35582.1]
GH13
  ER12_007500 [ALK36783.1]
  ER12_002110 [ALK35768.1]
GH32
  ER12_010240 [ALK37270.1]
GH73
  ER12_008785 [ALK37034.1]
  ER12_004825 [ALK36277.1]
  ER12_013305 [ALK37845.1]
GH170
  ER12_000805 [ALK35514.1]
GHnc
  ER12_012935 [ALK37772.1]
  ER12_010545 [ALK37322.1]
  ER12_009870 [ALK37201.1]
  ER12_007130 [ALK36719.1]
GT2
  ER12_012905 [ALK37766.1]
  ER12_013415 [ALK37867.1]
  ER12_003150 [ALK35954.1]
  ER12_003465 [ALK36015.1]
  ER12_001110 [ALK35574.1]
GT4
  ER12_000490 [ALK35456.1]
  ER12_004740 [ALK36261.1]
  ER12_013325 [ALK37849.1]
  ER12_006905 [ALK36677.1]
  ER12_002655 [ALK35858.1]
  ER12_000640 [ALK35483.1]
  ER12_002650 [ALK35857.1]
  ER12_000655 [ALK35486.1]
GT8
  ER12_013320 [ALK37848.1]
GT26
  ER12_003130 [ALK35950.1]
GT28
  ER12_004635 [ALK36244.1]
  ER12_006710 [ALK36640.1]
GT51
  ER12_008555 [ALK36990.1]
  ER12_009475 [ALK37127.1]
  ER12_006865 [ALK36669.1]
GT119
  ER12_005120 [ALK36334.1]
  ER12_010490 [ALK37312.1]
PL8
  ER12_011120 [ALK37424.1]
CE4
  ER12_013425 [ALK37869.1]
CE9
  ER12_003450 [ALK36012.1]
CBM50
  ER12_003715 [ALK36065.1]
  ER12_005790 [ALK36465.1]
  ER12_000395 [ALK35437.1]
  ER12_007010 [ALK36698.1]
CBM50+CBM50
  ER12_003270 [ALK35978.1]
CBM50+CBM50+CBM50
  ER12_002055 [ALK35758.1]